Pathway: Protein export - Nocardiopsis changdeensis
KEGG pathway ncg03060
Organism: Nocardiopsis changdeensis (Prokaryotes > Bacteria > Actinomycetota > Nocardiopsis)
Genes are placed on KEGG's reference pathway by orthology. The organism may not use every step.
Only part of this genome's gene assignments is listed here.
Class: Genetic Information Processing > Folding, sorting and degradation

Genes
  ffs (KGD84_31425): signal recognition particle 4.5S RNA [K01983]
  secA (KGD84_05800): preprotein translocase subunit SecA [K03070; EC 7.4.2.8]
  secA2 (KGD84_06685): accessory Sec system translocase SecA2 [K03070; EC 7.4.2.8]
  secE (KGD84_28230): preprotein translocase subunit SecE [K03073]
  secG (KGD84_10160): preprotein translocase subunit SecG [K03075]
  secY (KGD84_28055): preprotein translocase subunit SecY [K03076]
  KGD84_13170: hypothetical protein [K03100; EC 3.4.21.89]
  KGD84_16950: hypothetical protein [K03100; EC 3.4.21.89]
  KGD84_21320: S24\/S26 family peptidase [K03100; EC 3.4.21.89]
  lepB (KGD84_26390): signal peptidase I [K03100; EC 3.4.21.89]
  KGD84_31745: S26 family signal peptidase [K03100; EC 3.4.21.89]
  lspA (KGD84_22925): signal peptidase II [K03101; EC 3.4.23.36]
  ffh (KGD84_26420): signal recognition particle protein [K03106; EC 3.6.5.4]
  ftsY (KGD84_26435): fused signal recognition particle receptor [K03110]
  tatA (KGD84_20900): sec-independent protein translocase protein TatA [K03116]
  tatC (KGD84_20895): sec-independent protein translocase protein TatC [K03118]
  yajC (KGD84_23245): preprotein translocase subunit YajC [K03210]
  secD (KGD84_04270): SecD/SecF fusion protein [K12257]
